# Multi-process regulation > 14-3-3 regulatory system > 14-3-3 phosphoprotein-binding protein (GRF)

Organism: Oryza sativa Japonica Group
Source: MapMan bin assignment (MapMan store resource 541)

Genes assigned to this bin (8):
- LOC4345850 (14-3-3-like protein GF14-A)
- LOC4329775 (14-3-3-like protein GF14-E)
- LOC4350697 (14-3-3-like protein GF14-D)
- LOC4333880 (14-3-3-like protein GF14-F)
- LOC_Os11g39540
- LOC4345634 (14-3-3-like protein GF14-C)
- LOC4336066 (14-3-3-like protein GF14-B)
- LOC4325534 (14-3-3-like protein GF14-G)

Identifier: 27.4.1
Parent bin: Multi-process regulation > 14-3-3 regulatory system
